AMP biosynthesis via salvage pathway in Duganella guangzhouensis

Class: Purine metabolism. Proteins placed by automatic annotation (unreviewed entries).

Sub-pathway: AMP from ADP
Step 1 of 1: adenylate kinase (EC 2.7.4.3). Genes: adk (GJ699_23655, A0A6I2L9P7)
  AMP + ATP = 2 ADP [RHEA:12973]
